EMBL GEMs Micromonospora nigra DSM 43818: Membrane Metabolism
Organism: Micromonospora nigra DSM 43818
12 reactions and 3 genes.
The model file names no subsystems; reactions are grouped by the subsystem or pathway that their identifiers have in BiGG, VMH, KEGG or MetaCyc, so a group may be only a fragment of its pathway.

reaction | equation | compartment | EC | gene rule | PMID
FASm220 | 3 H+ + (S)-Methylmalonyl-CoA + 2 NADPH + Arachidic acid → CO2 + CoA + H2O + 2 NADP+ + Methyl behenic acid | cytosol | - | WP_091076558.1 | -
FASm240 | 3 H+ + (S)-Methylmalonyl-CoA + 2 NADPH + Methyl behenic acid → CO2 + CoA + H2O + 2 NADP+ + Dimethyl lignoceric acid | cytosol | - | WP_091076558.1 | -
FASm260 | 3 H+ + (S)-Methylmalonyl-CoA + 2 NADPH + Dimethyl lignoceric acid → CO2 + CoA + H2O + 2 NADP+ + Tri-methyl hexacosanoate | cytosol | - | WP_091076558.1 | -
FASm280 | 3 H+ + (S)-Methylmalonyl-CoA + 2 NADPH + Tri-methyl hexacosanoate → CO2 + CoA + H2O + 2 NADP+ + Tetra-methyl octacosanoate | cytosol | - | WP_091076558.1 | -
PDIMAS | 2 H+ + 2 Tetra-methyl octacosanoate + Phthiocerol A → 2 H2O + Phthiocerol dimycocerosate A (Mtb) | cytosol | - | WP_091075464.1 | -
ARACHTA | Acyl carrier protein + Arachidyl coenzyme A ⇌ CoA + Eicosanoyl-ACP (n-C20:0) | cytosol | - | - | -
PREPTHS | 14 H+ + 2 Malonyl-CoA + 2 (S)-Methylmalonyl-CoA + 10 NADPH + Eicosanoyl-ACP (n-C20:0) → 2 CO2 + 4 CoA + 5 H2O + 10 NADP+ + Phthiocerol precursor bound ACP | cytosol | - | - | -
PREPHACPH | H2O + Phthiocerol precursor bound ACP → Acyl carrier protein + H+ + Phthiocerol precursor | cytosol | - | WP_091089649.1 | -
PREPTTA | Acyl carrier protein + Phthiocerol precursor bound coenzyme A ⇌ CoA + Phthiocerol precursor bound ACP | cytosol | - | - | -
FACOALPREPH | ATP + CoA + Phthiocerol precursor → AMP + Diphosphate + Phthiocerol precursor bound coenzyme A | cytosol | - | WP_091075464.1 | -
PHTHDLS | H+ + Phthiocerol precursor → CO2 + Phthiodolone | cytosol | - | - | -
PHTHS | S-Adenosyl-L-methionine + NADPH + Phthiodolone → S-Adenosyl-L-homocysteine + NADP+ + Phthiocerol A | cytosol | - | - | -

Genes: WP_091075464.1, WP_091076558.1, WP_091089649.1